# Lipid metabolism > fatty acid biosynthesis > mitochondrial fatty acid synthase (mtFAS) system > ketoacyl-ACP synthase (mtKAS)

Organism: Sorghum bicolor
Source: MapMan bin assignment (PLAZA 5.0)

Genes assigned to this bin (1):
- LOC8071636 (3-oxoacyl-[acyl-carrier-protein] synthase, mitochondrial)

Identifier: 5.1.5.5
Parent bin: Lipid metabolism > fatty acid biosynthesis > mitochondrial fatty acid synthase (mtFAS) system
